Organism: Globisporangium ultimum DAOM BR144. Proteins placed by automatic annotation (unreviewed entries).

Sub-pathway: alpha-D-mannose 1-phosphate from D-fructose 6-phosphate
Step 1 of 2: mannose-6-phosphate isomerase (EC 5.3.1.8). Genes: PYU1_G013159 (K3X7I7)
  D-mannose 6-phosphate = D-fructose 6-phosphate [RHEA:12356]
Step 2 of 2: phosphomannomutase (EC 5.4.2.8). Genes: PYU1_G012488 (K3X5L5)
  alpha-D-mannose 1-phosphate = D-mannose 6-phosphate [RHEA:11140]

Not placed at a step:
Other members. Genes: PYU1_G009229 (K3WW99)

Pathway: GDP-alpha-D-mannose biosynthesis (nucleotide-sugar biosynthesis) in Globisporangium ultimum DAOM BR144.
